A KEGG organism pathway
Organism: Nitrosomonas sp. AL212 (Prokaryotes > Bacteria > Betaproteobacteria > Nitrosomonas)
Derived from the reference map by orthology, which does not show that the pathway is active here.

## Reaction sequence 1
Step 1: L-Aspartate => 4-Phospho-L-aspartate. ATP + L-Aspartate <=> ADP + 4-Phospho-L-aspartate (R00480, EC 2.7.2.4). Catalysed by aspartate kinase: NAL212_1513.
Step 2: 4-Phospho-L-aspartate => L-Aspartate 4-semialdehyde. L-Aspartate 4-semialdehyde + Orthophosphate + NADP+ <=> 4-Phospho-L-aspartate + NADPH + H+ (R02291, EC 1.2.1.11). Catalysed by aspartate-semialdehyde dehydrogenase: NAL212_0974.
Step 3: L-Aspartate 4-semialdehyde <=> L-Homoserine. L-Homoserine + NAD+ <=> L-Aspartate 4-semialdehyde + NADH + H+ (R01773, EC 1.1.1.3). Catalysed by homoserine dehydrogenase: NAL212_1612. Alternatively: L-Homoserine + NADP+ <=> L-Aspartate 4-semialdehyde + NADPH + H+ (R01775, EC 1.1.1.3). Catalysed by homoserine dehydrogenase: NAL212_1612.
Step 4: L-Homoserine => O-Phospho-L-homoserine. ATP + L-Homoserine <=> ADP + O-Phospho-L-homoserine (R01771, EC 2.7.1.39). Catalysed by homoserine kinase type II: NAL212_1090.
Step 5: O-Phospho-L-homoserine => L-Threonine. O-Phospho-L-homoserine + H2O <=> L-Threonine + Orthophosphate (R01466, EC 4.2.3.1). Catalysed by threonine synthase: NAL212_1613.

## Reaction sequence 2
Step 1: 3-Phospho-D-glycerate <=> 3-Phosphonooxypyruvate. 3-Phospho-D-glycerate + NAD+ <=> 3-Phosphonooxypyruvate + NADH + H+ (R01513, EC 1.1.1.95). Catalysed by D-3-phosphoglycerate dehydrogenase / 2-oxoglutarate reductase: NAL212_0736, NAL212_1123.
Step 2: 3-Phosphonooxypyruvate <=> O-Phospho-L-serine. O-Phospho-L-serine + 2-Oxoglutarate <=> 3-Phosphonooxypyruvate + L-Glutamate (R04173, EC 2.6.1.52). Catalysed by phosphoserine aminotransferase: NAL212_1124.
Step 3: O-Phospho-L-serine => L-Serine. O-Phospho-L-serine + H2O <=> L-Serine + Orthophosphate (R00582, EC 3.1.3.3). Catalysed by phosphoserine phosphatase: NAL212_2230.

## Reaction sequence 3
Step 1: Glycine + Lipoylprotein <=> [Protein]-S8-aminomethyldihydrolipoyllysine + CO2 (R03425, EC 1.4.4.2). Catalysed by glycine cleavage system P protein (glycine dehydrogenase) subunit 1: NAL212_1912; glycine cleavage system P protein (glycine dehydrogenase) subunit 2: NAL212_1910.
Step 2: [Protein]-S8-aminomethyldihydrolipoyllysine + Tetrahydrofolate <=> Dihydrolipoylprotein + 5,10-Methylenetetrahydrofolate + Ammonia (R04125, EC 2.1.2.10). Catalysed by glycine cleavage system T protein (aminomethyltransferase): NAL212_1914.
Step 3: Dihydrolipoylprotein => Lipoylprotein. Dihydrolipoylprotein + NAD+ <=> Lipoylprotein + NADH + H+ (R03815, EC 1.8.1.4). Catalysed by dihydrolipoyl dehydrogenase: NAL212_1335, NAL212_1028, NAL212_1391.
Step 4: From the substrate of step 2: Glycine + Tetrahydrofolate => Ammonia + 5,10-Methylenetetrahydrofolate. Glycine + Tetrahydrofolate + NAD+ <=> 5,10-Methylenetetrahydrofolate + Ammonia + CO2 + NADH + H+ (R01221, EC 1.4.1.27). Catalysed by glycine cleavage system P protein (glycine dehydrogenase) subunit 1: NAL212_1912; glycine cleavage system P protein (glycine dehydrogenase) subunit 2: NAL212_1910; dihydrolipoyl dehydrogenase: NAL212_1335, NAL212_1028, NAL212_1391; glycine cleavage system T protein (aminomethyltransferase): NAL212_1914; glycine cleavage system H protein: NAL212_1913.

## Further reactions
* Glycine <=> L-Serine. 5,10-Methylenetetrahydrofolate + Glycine + H2O <=> Tetrahydrofolate + L-Serine (R00945, EC 2.1.2.1). Catalysed by glycine hydroxymethyltransferase: NAL212_2908.
* L-Serine => Pyruvate. L-Serine <=> Pyruvate + Ammonia (R00220, EC 4.3.1.17, 4.3.1.19). Catalysed by L-serine dehydratase: NAL212_1602; threonine dehydratase: NAL212_0412.
* Glycine <=> Glyoxylate. Glycine + 2-Oxoglutarate <=> Glyoxylate + L-Glutamate (R00372, EC 2.6.1.44). Catalysed by alanine-glyoxylate transaminase / serine-glyoxylate transaminase / serine-pyruvate transaminase: NAL212_0299.
* L-Threonine => 2-Oxobutanoate. L-Threonine <=> 2-Oxobutanoate + Ammonia (R00996, EC 4.3.1.19). Catalysed by threonine dehydratase: NAL212_0412.
* L-Serine <=> Hydroxypyruvate. L-Serine + Pyruvate <=> Hydroxypyruvate + L-Alanine (R00585, EC 2.6.1.51). Catalysed by alanine-glyoxylate transaminase / serine-glyoxylate transaminase / serine-pyruvate transaminase: NAL212_0299.
* L-Serine <=> Glycine. L-Serine + Glyoxylate <=> Hydroxypyruvate + Glycine (R00588, EC 2.6.1.45). Catalysed by alanine-glyoxylate transaminase / serine-glyoxylate transaminase / serine-pyruvate transaminase: NAL212_0299.
* L-Serine => Phosphatidylserine. CDP-diacylglycerol + L-Serine <=> CMP + Phosphatidylserine (R01800, EC 2.7.8.8). Catalysed by CDP-diacylglycerol---serine O-phosphatidyltransferase: NAL212_2181.
* L-Serine => L-Tryptophan. L-Serine + Indoleglycerol phosphate <=> L-Tryptophan + D-Glyceraldehyde 3-phosphate + H2O (R02722, EC 4.2.1.20). Catalysed by tryptophan synthase alpha chain: NAL212_0979; tryptophan synthase beta chain: NAL212_0978.
* D-Glycerate <=> Hydroxypyruvate. D-Glycerate + NAD+ <=> Hydroxypyruvate + NADH + H+ (R01388, EC 1.1.1.29). Catalysed by glycerate dehydrogenase: NAL212_0587.
* D-Glycerate => 2-Phospho-D-glycerate. D-Glycerate + ATP <=> 2-Phospho-D-glycerate + ADP (R08572, EC 2.7.1.165). Catalysed by glycerate 2-kinase: NAL212_0695.
* 2-Phospho-D-glycerate <=> 3-Phospho-D-glycerate (R01518, EC 5.4.2.11). Catalysed by 2,3-bisphosphoglycerate-dependent phosphoglycerate mutase: NAL212_2752, NAL212_2884.

Name of this pathway: Glycine, serine and threonine metabolism - Nitrosomonas sp. AL212
KEGG pathway nit00260
Class: Metabolism > Amino acid metabolism

## Modules complete in this genome
* Serine biosynthesis, glycerate-3P => serine (M00020)
* Threonine biosynthesis, aspartate => homoserine => threonine (M00018)
* Glycine cleavage system (M00621)
